Acetyl-CoA biosynthesis in Flagellimonas sediminis

Class: Metabolic intermediate biosynthesis. Proteins placed by automatic annotation (unreviewed entries).

Sub-pathway: acetyl-CoA from acetate
Step 1 of 2: acetate kinase (EC 2.7.2.1). Genes: ackA (GTK07_17905, A0A6I5L3Z0), ackA (GTK07_17025, A0A6I5L8G7)
  acetate + ATP = acetyl phosphate + ADP [RHEA:11352]
